A KEGG organism pathway
Organism: Flammeovirgaceae bacterium (Prokaryotes > Bacteria > Bacteroidota > unclassified Flammeovirgaceae)
The steps and any description are KEGG's general ones. This genome's genes are matched to them by orthology.

Reaction sequence 1:
Step 1: L-Valine <=> 3-Methyl-2-oxobutanoic acid. L-Valine + 2-Oxoglutarate <=> 3-Methyl-2-oxobutanoic acid + L-Glutamate (R01214, EC 2.6.1.42). Catalysed by branched-chain amino acid aminotransferase: D770_11235, D770_14870, D770_18070, D770_26285.
Step 2: 3-Methyl-2-oxobutanoic acid => 2-Dehydropantoate. 5,10-Methylenetetrahydrofolate + 3-Methyl-2-oxobutanoic acid + H2O <=> Tetrahydrofolate + 2-Dehydropantoate (R01226, EC 2.1.2.11). Catalysed by 3-methyl-2-oxobutanoate hydroxymethyltransferase: D770_08175.
Step 3: 2-Dehydropantoate <=> (R)-Pantoate. (R)-Pantoate + NADP+ <=> 2-Dehydropantoate + NADPH + H+ (R02472, EC 1.1.1.169). Catalysed by 2-dehydropantoate 2-reductase: D770_12135.
Step 4: New starting compound: L-Aspartate => beta-Alanine. L-Aspartate <=> beta-Alanine + CO2 (R00489, EC 4.1.1.11). Catalysed by aspartate 1-decarboxylase: D770_11030.
Step 5: (R)-Pantoate + beta-Alanine => Pantothenate. ATP + (R)-Pantoate + beta-Alanine <=> AMP + Diphosphate + Pantothenate (R02473, EC 6.3.2.1). Catalysed by pantoate--beta-alanine ligase: D770_11025.

Reaction sequence 2:
Step 1: Pantothenate => D-4'-Phosphopantothenate. ATP + Pantothenate <=> ADP + D-4'-Phosphopantothenate (R03018, EC 2.7.1.33). Catalysed by type III pantothenate kinase: D770_13850.
Step 2: D-4'-Phosphopantothenate => (R)-4'-Phosphopantothenoyl-L-cysteine. CTP + D-4'-Phosphopantothenate + L-Cysteine <=> CMP + Diphosphate + (R)-4'-Phosphopantothenoyl-L-cysteine (R04231, EC 6.3.2.5). Catalysed by phosphopantothenoylcysteine decarboxylase / phosphopantothenate---cysteine ligase: D770_25445.
Step 3: (R)-4'-Phosphopantothenoyl-L-cysteine => Pantetheine 4'-phosphate. (R)-4'-Phosphopantothenoyl-L-cysteine <=> Pantetheine 4'-phosphate + CO2 (R03269, EC 4.1.1.36). Catalysed by phosphopantothenoylcysteine decarboxylase / phosphopantothenate---cysteine ligase: D770_25445.
Step 4: Pantetheine 4'-phosphate <=> Dephospho-CoA. ATP + Pantetheine 4'-phosphate <=> Diphosphate + Dephospho-CoA (R03035, EC 2.7.7.3). Catalysed by pantetheine-phosphate adenylyltransferase: D770_06395.
Step 5: Dephospho-CoA => CoA. ATP + Dephospho-CoA <=> ADP + CoA (R00130, EC 2.7.1.24). Catalysed by dephospho-CoA kinase: D770_12360.

Further reactions:
- 3-Aminopropanal => beta-Alanine. 3-Aminopropanal + NAD+ + H2O <=> beta-Alanine + NADH + H+ (R00904, EC 1.2.1.3). Catalysed by aldehyde dehydrogenase (NAD+): D770_16455.
- CoA + Apo-[acyl-carrier protein] => Acyl-carrier protein + Adenosine 3',5'-bisphosphate. CoA + Apo-[acyl-carrier protein] <=> Adenosine 3',5'-bisphosphate + Acyl-carrier protein (R01625, EC 2.7.8.7). Catalysed by holo-[acyl-carrier protein] synthase: D770_07430.
- Acyl-carrier protein => Pantetheine 4'-phosphate + Apo-[acyl-carrier protein]. Acyl-carrier protein + H2O <=> Pantetheine 4'-phosphate + Apo-[acyl-carrier protein] (R01623, EC 3.1.4.14). Catalysed by acyl carrier protein phosphodiesterase: D770_20740.
- Pyruvate => (S)-2-Acetolactate. (S)-2-Acetolactate + CO2 <=> 2 Pyruvate (R00226, EC 2.2.1.6). Catalysed by acetolactate synthase I/II/III large subunit: D770_26295; acetolactate synthase I/III small subunit: D770_26300.
- (S)-2-Acetolactate => (R)-2,3-Dihydroxy-3-methylbutanoate. (R)-2,3-Dihydroxy-3-methylbutanoate + NADP+ <=> (S)-2-Acetolactate + NADPH + H+ (R04439, EC 1.1.1.86). Catalysed by ketol-acid reductoisomerase: D770_26305.
- (R)-2,3-Dihydroxy-3-methylbutanoate => 3-Methyl-2-oxobutanoic acid. (R)-2,3-Dihydroxy-3-methylbutanoate <=> 3-Methyl-2-oxobutanoic acid + H2O (R04441, EC 4.2.1.9). Catalysed by dihydroxy-acid dehydratase: D770_26290.
- Pantetheine => Pantetheine 4'-phosphate. ATP + Pantetheine <=> ADP + Pantetheine 4'-phosphate (R02971, EC 2.7.1.33). Catalysed by type III pantothenate kinase: D770_13850.
- N-((R)-Pantothenoyl)-L-cysteine => (R)-4'-Phosphopantothenoyl-L-cysteine. ATP + N-((R)-Pantothenoyl)-L-cysteine <=> ADP + (R)-4'-Phosphopantothenoyl-L-cysteine (R04391, EC 2.7.1.33). Catalysed by type III pantothenate kinase: D770_13850.

Name of this pathway: Pantothenate and CoA biosynthesis - Flammeovirgaceae bacterium
KEGG pathway fbt00770
Class: Metabolism > Metabolism of cofactors and vitamins

Modules complete in this genome:
- Valine/isoleucine biosynthesis, pyruvate => valine / 2-oxobutanoate => isoleucine (M00019)
- Pantothenate biosynthesis, valine/L-aspartate => pantothenate (M00119)
- Coenzyme A biosynthesis, pantothenate => CoA (M00120)
